Pathway: Lysine degradation - Limosilactobacillus oris
KEGG pathway lor00310
Organism: Limosilactobacillus oris (Prokaryotes > Bacteria > Bacilli > Limosilactobacillus)
Projected from a reference pathway through KEGG orthologs, so not all of it need apply to this organism.
Class: Metabolism > Amino acid metabolism

Reactions
* 5-Oxopentanoate <=> Glutarate. 5-Oxopentanoate + NAD+ + H2O <=> Glutarate + NADH + H+ (R02401, EC 1.2.1.20). Catalysed by succinate-semialdehyde dehydrogenase / glutarate-semialdehyde dehydrogenase: AYI71_00075, AYI71_09195.
* Acetoacetyl-CoA => Acetyl-CoA. 2 Acetyl-CoA <=> CoA + Acetoacetyl-CoA (R00238, EC 2.3.1.9). Catalysed by acetyl-CoA C-acetyltransferase: AYI71_05155, AYI71_14010.
* Enzyme N6-(dihydrolipoyl)lysine => Enzyme N6-(lipoyl)lysine. Enzyme N6-(dihydrolipoyl)lysine + NAD+ <=> Enzyme N6-(lipoyl)lysine + NADH + H+ (R07618, EC 1.8.1.4). Catalysed by dihydrolipoyl dehydrogenase: AYI71_13235.
